Photosystem I in Dysgonomonas HDW5A

Genome GCF_011299555.1 (Bacteroidota); 1 of 17 orthologous groups present.

- Ycf37, Photosystem I assembly protein Ycf37, contains TPR repeats (COG5714): G7050_RS02175 (WP_166110551.1, 247 aa), G7050_RS08935 (WP_166114157.1, 1160 aa)
Not found in this genome: PsaA (COG5701), PsaB (COG5702), PsaC (COG5703), PsaD (COG5704), PsaE (COG5705), PsaF (COG5706), PsaI (COG5707), PsaJ (COG5708), PsaK (COG5709), PsaL (COG5710), PsaM (COG5711), Ycf4 (COG5712), Ycf3 (COG5713), Ycf33 (COG5715), LHCA5 (COG5743), PsaX (COG5745)
